Organism: Glycine max
Source: MapMan bin assignment (PLAZA 5.0)

Genes assigned to this bin (2):
- LOC100778780 (MKI67 FHA domain-interacting nucleolar phosphoprotein)
- LOC100814276 (RNA recognition motif (RRM) superfamily protein)

MapMan bin: Protein biosynthesis > ribosome biogenesis > large ribosomal subunit (LSU) > LSU processome > pre-60S ribosomal subunit nuclear assembly > assembly factor (NOP15)
Identifier: 17.1.2.2.1.7
Parent bin: Protein biosynthesis > ribosome biogenesis > large ribosomal subunit (LSU) > LSU processome > pre-60S ribosomal subunit nuclear assembly
